beta-Lactam resistance - Christiangramia salexigens
KEGG pathway grl01501
Organism: Christiangramia salexigens (Prokaryotes > Bacteria > Bacteroidota > Christiangramia)
The steps and any description are KEGG's general ones. This genome's genes are matched to them by orthology.
Class: Human Diseases > Drug resistance: antimicrobial

[Interactions and regulation (reference wiring, genes placed by orthology)]
LPB144_03505 [nagZ] indirectly inhibits LPB144_08805 [blaI].
beta-Lactam antibiotics inhibits LPB144_03865 [mrcA]/LPB144_10730 [mrcA], LPB144_11915 [mrdA], LPB144_12760 [ftsI] and LPB144_08165 [tolC]/LPB144_11350 [tolC]/LPB144_11680 [tolC].
beta-Lactam antibiotics activates LPB144_08810 [blaR1].
LPB144_08810 [blaR1] inhibits LPB144_08805 [blaI].

[Genes]
LPB144_03505: beta-N-acetylglucosaminidase [K01207; EC 3.2.1.52]
LPB144_08810: blaR1 peptidase M56 [K02172]
LPB144_08805: CopY family transcriptional repressor [K02171]
LPB144_08165: transporter [K12340]
LPB144_11350: transporter [K12340]
LPB144_11680: transporter [K12340]
LPB144_03865: penicillin-binding protein [K05366; EC 2.4.99.28, 3.4.16.4]
LPB144_10730: penicillin-binding protein [K05366; EC 2.4.99.28, 3.4.16.4]
LPB144_11915: penicillin-binding protein 2 [K05515; EC 3.4.16.4]
LPB144_12760: penicillin-binding protein [K03587; EC 3.4.16.4]
